A KEGG organism pathway
Organism: Bifidobacterium eulemuris (Prokaryotes > Bacteria > Actinomycetota > Bifidobacterium)
The steps and any description are KEGG's general ones. This genome's genes are matched to them by orthology.

## Reactions
  L-Glutamate <=> Ammonia + 2-Oxoglutarate. L-Glutamate + NADP+ + H2O <=> 2-Oxoglutarate + Ammonia + NADPH + H+ (R00248, EC 1.4.1.13, 1.4.1.4). Catalysed by glutamate dehydrogenase (NADP+): gdhA (BE0216_07555); glutamate synthase (NADPH) large chain: gltB (BE0216_01320); glutamate synthase (NADPH) small chain: BE0216_01325.
  L-Glutamine + 2-Oxoglutarate => L-Glutamate. 2 L-Glutamate + NADP+ <=> L-Glutamine + 2-Oxoglutarate + NADPH + H+ (R00114, EC 1.4.1.13). Catalysed by glutamate synthase (NADPH) large chain: gltB; glutamate synthase (NADPH) small chain: BE0216_01325.
  L-Glutamate => L-Glutamine. ATP + L-Glutamate + Ammonia <=> ADP + Orthophosphate + L-Glutamine (R00253, EC 6.3.1.2). Catalysed by glutamine synthetase: glnA (BE0216_03170), BE0216_11160.
  L-Glutamine => Ammonia + L-Glutamate. L-Glutamine + H2O <=> L-Glutamate + Ammonia (R00256, EC 6.3.5.5). Catalysed by carbamoyl-phosphate synthase large subunit: carB (BE0216_03595); carbamoyl-phosphate synthase small subunit: carA (BE0216_03600).
  L-Glutamine => Carbamoyl phosphate. 2 ATP + L-Glutamine + HCO3- + H2O <=> 2 ADP + Orthophosphate + L-Glutamate + Carbamoyl phosphate (R00575, EC 6.3.5.5). Catalysed by carbamoyl-phosphate synthase large subunit: carB; carbamoyl-phosphate synthase small subunit: carA.
  L-Glutamine => D-Glucosamine 6-phosphate. L-Glutamine + D-Fructose 6-phosphate <=> L-Glutamate + D-Glucosamine 6-phosphate (R00768, EC 2.6.1.16). Catalysed by glutamine---fructose-6-phosphate transaminase (isomerizing): glmS (BE0216_04695).
  L-Glutamine => 5-Phosphoribosylamine. 5-Phosphoribosylamine + Diphosphate + L-Glutamate <=> L-Glutamine + 5-Phospho-alpha-D-ribose 1-diphosphate + H2O (R01072, EC 2.4.2.14). Catalysed by amidophosphoribosyltransferase: BE0216_04215.
  L-Alanine <=> Pyruvate. L-Alanine + 2-Oxoglutarate <=> Pyruvate + L-Glutamate (R00258, EC 2.6.1.2). Catalysed by alanine-synthesizing transaminase: BE0216_01590.
  L-Aspartate <=> Oxaloacetate. L-Aspartate + 2-Oxoglutarate <=> Oxaloacetate + L-Glutamate (R00355, EC 2.6.1.1). Catalysed by aspartate aminotransferase: BE0216_08915.
  L-Aspartate => Fumarate. L-Aspartate <=> Fumarate + Ammonia (R00490, EC 4.3.1.1). Catalysed by aspartate ammonia-lyase: BE0216_00885.
  L-Aspartate => N6-(1,2-Dicarboxyethyl)-AMP. GTP + IMP + L-Aspartate <=> GDP + Orthophosphate + N6-(1,2-Dicarboxyethyl)-AMP (R01135, EC 6.3.4.4). Catalysed by adenylosuccinate synthase: BE0216_06885.
  N6-(1,2-Dicarboxyethyl)-AMP => Fumarate. N6-(1,2-Dicarboxyethyl)-AMP <=> Fumarate + AMP (R01083, EC 4.3.2.2). Catalysed by adenylosuccinate lyase: purB (BE0216_03485).
  L-Aspartate => N-Carbamoyl-L-aspartate. Carbamoyl phosphate + L-Aspartate <=> Orthophosphate + N-Carbamoyl-L-aspartate (R01397, EC 2.1.3.2). Catalysed by aspartate carbamoyltransferase catalytic subunit: pyrB (BE0216_01380); aspartate carbamoyltransferase regulatory subunit: BE0216_01385.
  L-Aspartate => N-(L-Arginino)succinate. ATP + L-Citrulline + L-Aspartate <=> AMP + Diphosphate + N-(L-Arginino)succinate (R01954, EC 6.3.4.5). Catalysed by argininosuccinate synthase: BE0216_03045.
  N-(L-Arginino)succinate => Fumarate. N-(L-Arginino)succinate <=> Fumarate + L-Arginine (R01086, EC 4.3.2.1). Catalysed by argininosuccinate lyase: argH (BE0216_03040).

Name of this pathway: Alanine, aspartate and glutamate metabolism - Bifidobacterium eulemuris
KEGG pathway beu00250
Class: Metabolism > Amino acid metabolism
